Pathway: Inositol phosphate metabolism - Temnothorax americanus
KEGG pathway tame00562
Organism: Temnothorax americanus (Eukaryotes > Animals > Insects > Hymenoptera)
The steps and any description are KEGG's general ones. This genome's genes are matched to them by orthology.
Only part of this genome's gene assignments is listed here.
Class: Metabolism > Carbohydrate metabolism

Inositol phosphate metabolism, PI=> PIP2 => Ins(1,4,5)P3 => Ins(1,3,4,5)P4 (module M00130, complete in this genome)
1. 1-Phosphatidyl-D-myo-inositol => 1-Phosphatidyl-1D-myo-inositol 4-phosphate. ATP + 1-Phosphatidyl-D-myo-inositol <=> ADP + 1-Phosphatidyl-1D-myo-inositol 4-phosphate (R03361, EC 2.7.1.67). Catalysed by phosphatidylinositol 4-kinase A: Pi4kiiialpha (143899612); phosphatidylinositol 4-kinase B: Fwd (143900078).
2. 1-Phosphatidyl-1D-myo-inositol 4-phosphate => 1-Phosphatidyl-D-myo-inositol 4,5-bisphosphate. ATP + 1-Phosphatidyl-1D-myo-inositol 4-phosphate <=> ADP + 1-Phosphatidyl-D-myo-inositol 4,5-bisphosphate (R03469, EC 2.7.1.68). Catalysed by 1-phosphatidylinositol-4-phosphate 5-kinase: Pip5k59b (143897746).
3. 1-Phosphatidyl-D-myo-inositol 4,5-bisphosphate => D-myo-Inositol 1,4,5-trisphosphate. 1-Phosphatidyl-D-myo-inositol 4,5-bisphosphate + H2O <=> D-myo-Inositol 1,4,5-trisphosphate + 1,2-Diacyl-sn-glycerol (R03435, EC 3.1.4.11). Catalysed by phosphatidylinositol phospholipase C, gamma-1: Sl (143898142); phosphatidylinositol phospholipase C, epsilon: 143900109.
4. D-myo-Inositol 1,4,5-trisphosphate => 1D-myo-Inositol 1,3,4,5-tetrakisphosphate. ATP + D-myo-Inositol 1,4,5-trisphosphate <=> ADP + 1D-myo-Inositol 1,3,4,5-tetrakisphosphate (R03433, EC 2.7.1.127). Catalysed by 1D-myo-inositol-triphosphate 3-kinase: Ip3k1 (143899507).

Inositol phosphate metabolism, Ins(1,3,4)P3 => phytate (module M00132, complete in this genome)
1. 1D-myo-Inositol 1,3,4-trisphosphate => 1D-myo-Inositol 1,3,4,6-tetrakisphosphate. ATP + 1D-myo-Inositol 1,3,4-trisphosphate <=> ADP + 1D-myo-Inositol 1,3,4,6-tetrakisphosphate (R03429, EC 2.7.1.159). Catalysed by inositol-1,3,4-trisphosphate 5/6-kinase / inositol-tetrakisphosphate 1-kinase: 143908129.
2. 1D-myo-Inositol 1,3,4,6-tetrakisphosphate => 1D-myo-Inositol 1,3,4,5,6-pentakisphosphate. ATP + 1D-myo-Inositol 1,3,4,6-tetrakisphosphate <=> ADP + 1D-myo-Inositol 1,3,4,5,6-pentakisphosphate (R03478, EC 2.7.1.140). Catalysed by inositol-polyphosphate multikinase: 143904187.
3. 1D-myo-Inositol 1,3,4,5,6-pentakisphosphate => Phytic acid. Phytic acid + ADP <=> 1D-myo-Inositol 1,3,4,5,6-pentakisphosphate + ATP (R05202, EC 2.7.1.158). Catalysed by inositol-pentakisphosphate 2-kinase: Ipk1 (143906874).

Inositol phosphate metabolism, Ins(1,3,4,5)P4 => Ins(1,3,4)P3 => myo-inositol (module M00131, partly present)
1. 1D-myo-Inositol 1,3,4,5-tetrakisphosphate => 1D-myo-Inositol 1,3,4-trisphosphate. 1D-myo-Inositol 1,3,4,5-tetrakisphosphate + H2O <=> 1D-myo-Inositol 1,3,4-trisphosphate + Orthophosphate (R03430, EC 3.1.3.56). Catalysed by inositol polyphosphate 5-phosphatase INPP5J/K: 143898388.
2. 1D-myo-Inositol 1,3,4-trisphosphate => D-myo-Inositol 3,4-bisphosphate. 1D-myo-Inositol 1,3,4-trisphosphate + H2O <=> D-myo-Inositol 3,4-bisphosphate + Orthophosphate (R03427, EC 3.1.3.57). Catalysed by inositol polyphosphate 1-phosphatase: Ipp (143894522).
3. D-myo-Inositol 3,4-bisphosphate => 1D-myo-Inositol 3-phosphate. D-myo-Inositol 3,4-bisphosphate + H2O <=> 1D-myo-Inositol 3-phosphate + Orthophosphate (R04372, EC 3.1.3.66). Catalysed by inositol polyphosphate-4-phosphatase: 143899250.
4. 1D-myo-Inositol 3-phosphate => myo-Inositol. Reaction R01187.

Further reactions
* 1-Phosphatidyl-D-myo-inositol => Inositol 1-phosphate. 1-Phosphatidyl-D-myo-inositol + H2O <=> Inositol 1-phosphate + 1,2-Diacyl-sn-glycerol (R03332, EC 3.1.4.11). Catalysed by phosphatidylinositol phospholipase C, gamma-1: Sl; phosphatidylinositol phospholipase C, epsilon: 143900109.
* 3-Oxopropanoate => Acetyl-CoA. 3-Oxopropanoate + CoA + NAD+ <=> Acetyl-CoA + CO2 + NADH + H+ (R00705, EC 1.2.1.18, 1.2.1.27). Catalysed by malonate-semialdehyde dehydrogenase (acetylating) / methylmalonate-semialdehyde dehydrogenase: 143896646.
* 3-Oxopropanoate => Acetyl-CoA. 3-Oxopropanoate + CoA + NADP+ <=> Acetyl-CoA + CO2 + NADPH + H+ (R00706, EC 1.2.1.18). Catalysed by malonate-semialdehyde dehydrogenase (acetylating) / methylmalonate-semialdehyde dehydrogenase: 143896646.
* Glycerone phosphate => D-Glyceraldehyde 3-phosphate. D-Glyceraldehyde 3-phosphate <=> Glycerone phosphate (R01015, EC 5.3.1.1). Catalysed by triosephosphate isomerase (TIM): Tpi (143903593).
* myo-Inositol => D-Glucuronate. myo-Inositol + Oxygen <=> D-Glucuronate + H2O (R01184, EC 1.13.99.1). Catalysed by inositol oxygenase: Miox (143898999).
* myo-Inositol => 1-Phosphatidyl-D-myo-inositol. CDP-diacylglycerol + myo-Inositol <=> CMP + 1-Phosphatidyl-D-myo-inositol (R01802, EC 2.7.8.11). Catalysed by CDP-diacylglycerol--inositol 3-phosphatidyltransferase: Pis (143893924).
* 1-Phosphatidyl-D-myo-inositol => 1-Phosphatidyl-1D-myo-inositol 3-phosphate. ATP + 1-Phosphatidyl-D-myo-inositol <=> ADP + 1-Phosphatidyl-1D-myo-inositol 3-phosphate (R03362, EC 2.7.1.137, 2.7.1.154). Catalysed by phosphatidylinositol 3-kinase: Pi3k59f (143901758); phosphatidylinositol-4-phosphate 3-kinase: Pi3k68d (143894157).
* 1-Phosphatidyl-1D-myo-inositol 3-phosphate => 1-Phosphatidyl-D-myo-inositol. 1-Phosphatidyl-1D-myo-inositol 3-phosphate + H2O <=> 1-Phosphatidyl-D-myo-inositol + Orthophosphate (R03363, EC 3.1.3.67). Catalysed by phosphatidylinositol-3,4,5-trisphosphate 3-phosphatase and dual-specificity protein phosphatase PTEN: Pten (143903776).
* Phosphatidylinositol-3,4,5-trisphosphate => 1-Phosphatidyl-D-myo-inositol 4,5-bisphosphate. Phosphatidylinositol-3,4,5-trisphosphate + H2O <=> 1-Phosphatidyl-D-myo-inositol 4,5-bisphosphate + Orthophosphate (R04513, EC 3.1.3.67). Catalysed by phosphatidylinositol-3,4,5-trisphosphate 3-phosphatase and dual-specificity protein phosphatase PTEN: Pten.
* 1-Phosphatidyl-D-myo-inositol 4,5-bisphosphate => 1-Phosphatidyl-1D-myo-inositol 4-phosphate. 1-Phosphatidyl-D-myo-inositol 4,5-bisphosphate + H2O <=> 1-Phosphatidyl-1D-myo-inositol 4-phosphate + Orthophosphate (R04404, EC 3.1.3.36). Catalysed by inositol polyphosphate 5-phosphatase INPP5B/F: Ocrl (143905653); inositol polyphosphate 5-phosphatase INPP5E: Inpp5e (143898116); synaptojanin: Synj (143894022).
* 1-Phosphatidyl-1D-myo-inositol 4-phosphate => 1-Phosphatidyl-1D-myo-inositol 3,4-bisphosphate. ATP + 1-Phosphatidyl-1D-myo-inositol 4-phosphate <=> ADP + 1-Phosphatidyl-1D-myo-inositol 3,4-bisphosphate (R05795, EC 2.7.1.154). Catalysed by phosphatidylinositol-4-phosphate 3-kinase: Pi3k68d.
* 1-Phosphatidyl-1D-myo-inositol 3,4-bisphosphate => 1-Phosphatidyl-1D-myo-inositol 3-phosphate. 1-Phosphatidyl-1D-myo-inositol 3,4-bisphosphate + H2O <=> 1-Phosphatidyl-1D-myo-inositol 3-phosphate + Orthophosphate (R07299, EC 3.1.3.66). Catalysed by inositol polyphosphate-4-phosphatase: 143899250.
* 1-Phosphatidyl-1D-myo-inositol 3-phosphate => 1-Phosphatidyl-1D-myo-inositol 3,5-bisphosphate. ATP + 1-Phosphatidyl-1D-myo-inositol 3-phosphate <=> ADP + 1-Phosphatidyl-1D-myo-inositol 3,5-bisphosphate (R05802, EC 2.7.1.150). Catalysed by 1-phosphatidylinositol-3-phosphate 5-kinase: Fab1 (143902214).
* 1-Phosphatidyl-1D-myo-inositol 3,5-bisphosphate => 1-Phosphatidyl-1D-myo-inositol 5-phosphate. 1-Phosphatidyl-1D-myo-inositol 3,5-bisphosphate + H2O <=> 1-Phosphatidyl-1D-myo-inositol 5-phosphate + Orthophosphate (R10928, EC 3.1.3.95). Catalysed by myotubularin-related protein 1/2: Mtm (143900627); myotubularin-related protein 3/4: 143898539; myotubularin-related protein 14: Edtp (143897230).
* 1-Phosphatidyl-1D-myo-inositol 5-phosphate => 1-Phosphatidyl-D-myo-inositol 4,5-bisphosphate. ATP + 1-Phosphatidyl-1D-myo-inositol 5-phosphate <=> ADP + 1-Phosphatidyl-D-myo-inositol 4,5-bisphosphate (R05803, EC 2.7.1.149). Catalysed by 1-phosphatidylinositol-5-phosphate 4-kinase: Pip4k (143896167).
* 1-Phosphatidyl-D-myo-inositol 4,5-bisphosphate => Phosphatidylinositol-3,4,5-trisphosphate. ATP + 1-Phosphatidyl-D-myo-inositol 4,5-bisphosphate <=> ADP + Phosphatidylinositol-3,4,5-trisphosphate (R04545, EC 2.7.1.153). Catalysed by phosphatidylinositol-4,5-bisphosphate 3-kinase catalytic subunit alpha/beta/delta: Pi3k92e (143901885).
* Phosphatidylinositol-3,4,5-trisphosphate => 1-Phosphatidyl-1D-myo-inositol 3,4-bisphosphate. Phosphatidylinositol-3,4,5-trisphosphate + H2O <=> 1-Phosphatidyl-1D-myo-inositol 3,4-bisphosphate + Orthophosphate (R09827, EC 3.1.3.36). Catalysed by inositol polyphosphate 5-phosphatase INPP5B/F: Ocrl; inositol polyphosphate 5-phosphatase INPP5E: Inpp5e; synaptojanin: Synj.
* 1-Phosphatidyl-1D-myo-inositol 3,5-bisphosphate => 1-Phosphatidyl-1D-myo-inositol 3-phosphate. 1-Phosphatidyl-1D-myo-inositol 3,5-bisphosphate + H2O <=> 1-Phosphatidyl-1D-myo-inositol 3-phosphate + Orthophosphate (R12124, EC 3.1.3.-). Catalysed by phosphatidylinositol 3,5-bisphosphate 5-phosphatase: Fig4 (143905036).
* 1-Phosphatidyl-1D-myo-inositol 4-phosphate => 1-Phosphatidyl-D-myo-inositol. 1-Phosphatidyl-1D-myo-inositol 4-phosphate + H2O <=> 1-Phosphatidyl-D-myo-inositol + Orthophosphate (R11680, EC 3.1.3.-). Catalysed by phosphatidylinositol 4-phosphatase: Sac1 (143903856); phosphatidylinositol 4-phosphatase: Sp3 (143903428).
* D-myo-Inositol 1,4,5-trisphosphate => 1D-myo-Inositol 1,4-bisphosphate. D-myo-Inositol 1,4,5-trisphosphate + H2O <=> 1D-myo-Inositol 1,4-bisphosphate + Orthophosphate (R03394, EC 3.1.3.56). Catalysed by inositol polyphosphate 5-phosphatase INPP5J/K: 143898388.
* 1D-myo-Inositol 1,4-bisphosphate => myo-Inositol 4-phosphate. 1D-myo-Inositol 1,4-bisphosphate + H2O <=> myo-Inositol 4-phosphate + Orthophosphate (R03393, EC 3.1.3.57). Catalysed by inositol polyphosphate 1-phosphatase: Ipp.
* D-myo-Inositol 1,4,5-trisphosphate => 1D-myo-Inositol 1,4,5,6-tetrakisphosphate. ATP + D-myo-Inositol 1,4,5-trisphosphate <=> ADP + 1D-myo-Inositol 1,4,5,6-tetrakisphosphate (R05800, EC 2.7.1.151). Catalysed by inositol-polyphosphate multikinase: 143904187.
* 1D-myo-Inositol 1,4,5,6-tetrakisphosphate => 1D-myo-Inositol 1,3,4,5,6-pentakisphosphate. ATP + 1D-myo-Inositol 1,4,5,6-tetrakisphosphate <=> ADP + 1D-myo-Inositol 1,3,4,5,6-pentakisphosphate (R05801, EC 2.7.1.151). Catalysed by inositol-polyphosphate multikinase: 143904187.
* 1D-myo-Inositol 1,3,4-trisphosphate => 1D-myo-Inositol 1,3,4,5-tetrakisphosphate. ATP + 1D-myo-Inositol 1,3,4-trisphosphate <=> ADP + 1D-myo-Inositol 1,3,4,5-tetrakisphosphate (R03428, EC 2.7.1.159). Catalysed by inositol-1,3,4-trisphosphate 5/6-kinase / inositol-tetrakisphosphate 1-kinase: 143908129.
* Phytic acid => 1-Diphosinositol pentakisphosphate. ATP + Phytic acid <=> ADP + 1-Diphosinositol pentakisphosphate (R05799, EC 2.7.4.24). Catalysed by inositol-hexakisphosphate/diphosphoinositol-pentakisphosphate 1-kinase: L(1)g0196 (143900995).
* 5-PP-InsP5 => 1D-myo-Inositol 1,5-bis(diphosphate) 2,3,4,6-tetrakisphosphate. ATP + 5-PP-InsP5 <=> ADP + 1D-myo-Inositol 1,5-bis(diphosphate) 2,3,4,6-tetrakisphosphate (R08964, EC 2.7.4.24). Catalysed by inositol-hexakisphosphate/diphosphoinositol-pentakisphosphate 1-kinase: L(1)g0196.
* 1D-myo-Inositol 3,4,5,6-tetrakisphosphate <=> 1D-myo-Inositol 1,3,4,5,6-pentakisphosphate. ATP + 1D-myo-Inositol 3,4,5,6-tetrakisphosphate <=> ADP + 1D-myo-Inositol 1,3,4,5,6-pentakisphosphate (R03479, EC 2.7.1.134). Catalysed by inositol-1,3,4-trisphosphate 5/6-kinase / inositol-tetrakisphosphate 1-kinase: 143908129.
* D-Glucose 6-phosphate <=> 1D-myo-Inositol 3-phosphate (R07324, EC 5.5.1.4). Catalysed by myo-inositol-1-phosphate synthase: Inos (143893666).

Modules complete in this genome
* Inositol phosphate metabolism, PI=> PIP2 => Ins(1,4,5)P3 => Ins(1,3,4,5)P4 (M00130)
* Inositol phosphate metabolism, Ins(1,3,4)P3 => phytate (M00132)
